# Amino acid metabolism > biosynthesis

Organism: Avicennia marina
Source: MapMan bin assignment (PLAZA 5.0)

Amino acid metabolism > biosynthesis > glutamate family (37):
- MSTRG.10798
- MSTRG.11461
- MSTRG.12985
- MSTRG.13355
- MSTRG.13391
- MSTRG.14441
- MSTRG.15045
- MSTRG.15346
- MSTRG.15651
- MSTRG.15869
- MSTRG.16497
- MSTRG.16826
- MSTRG.18081
- MSTRG.19100
- MSTRG.19262
- MSTRG.1982
- MSTRG.20474
- MSTRG.21708
- MSTRG.21855
- MSTRG.22380
- MSTRG.23198
- MSTRG.23424
- MSTRG.24196
- MSTRG.262
- MSTRG.2637
- MSTRG.2681
- MSTRG.2686
- MSTRG.27854
- MSTRG.28070
- MSTRG.3474
- MSTRG.3680
- MSTRG.4694
- MSTRG.5375
- MSTRG.6744
- MSTRG.7482
- MSTRG.7501
- MSTRG.8285

Amino acid metabolism > biosynthesis > aspartate family (56):
- MSTRG.25012
- MSTRG.11276
- MSTRG.9965
- MSTRG.22250
- MSTRG.1688
- MSTRG.26560
- MSTRG.9950
- MSTRG.13631
- MSTRG.18812
- MSTRG.10525
- MSTRG.2121
- MSTRG.7308
- MSTRG.5405
- MSTRG.5692
- MSTRG.6831
- MSTRG.10796
- MSTRG.17628
- MSTRG.8183
- MSTRG.9951
- MSTRG.10967
- MSTRG.23920
- MSTRG.6793
- MSTRG.10959
- MSTRG.4494
- MSTRG.24631
- MSTRG.25000
- MSTRG.13714
- MSTRG.3041
- MSTRG.21544
- MSTRG.15102
- MSTRG.1599
- MSTRG.5338
- MSTRG.5432
- MSTRG.15237
- MSTRG.20242
- MSTRG.3335
- MSTRG.17883
- MSTRG.837
- MSTRG.5927
- MSTRG.10427
- MSTRG.14435
- MSTRG.19354
- MSTRG.12682
- MSTRG.20994
- MSTRG.19109
- MSTRG.27746
- MSTRG.2800
- MSTRG.9722
- MSTRG.22558
- MSTRG.25497
- MSTRG.462
- MSTRG.24341
- MSTRG.3780
- MSTRG.27885
- MSTRG.26475
- MSTRG.21876

Amino acid metabolism > biosynthesis > pyruvate family (16):
- MSTRG.10911
- MSTRG.10912
- MSTRG.11276
- MSTRG.12117
- MSTRG.15102
- MSTRG.21991
- MSTRG.22778
- MSTRG.24631
- MSTRG.24656
- MSTRG.25012
- MSTRG.2800
- MSTRG.4178
- MSTRG.6793
- MSTRG.8183
- MSTRG.9542
- MSTRG.9722

Amino acid metabolism > biosynthesis > serine family (25):
MSTRG.10574 MSTRG.10897 MSTRG.13014 MSTRG.15338 MSTRG.15786 MSTRG.16042 MSTRG.19528 MSTRG.20182 MSTRG.20306 MSTRG.21857 MSTRG.22509 MSTRG.24563 MSTRG.24740 MSTRG.27742 MSTRG.27846 MSTRG.3621 MSTRG.4032 MSTRG.4246 MSTRG.4531 MSTRG.5224 MSTRG.5345 MSTRG.6989 MSTRG.9551 MSTRG.9599 MSTRG.9795

Amino acid metabolism > biosynthesis > shikimate family (40):
- MSTRG.11467
- MSTRG.12544
- MSTRG.13642
- MSTRG.13829
- MSTRG.14427
- MSTRG.14638
- MSTRG.15462
- MSTRG.15718
- MSTRG.17176
- MSTRG.17873
- MSTRG.18193
- MSTRG.18632
- MSTRG.21060
- MSTRG.21820
- MSTRG.219
- MSTRG.23140
- MSTRG.23311
- MSTRG.23329
- MSTRG.23909
- MSTRG.24028
- MSTRG.24115
- MSTRG.24980
- MSTRG.2530
- MSTRG.2552
- MSTRG.25842
- MSTRG.26333
- MSTRG.2728
- MSTRG.27295
- MSTRG.27807
- MSTRG.3343
- MSTRG.366
- MSTRG.367
- MSTRG.3767
- MSTRG.4899
- MSTRG.6904
- MSTRG.7203
- MSTRG.8153
- MSTRG.8321
- MSTRG.8961
- MSTRG.9698

Identifier: 4.1
Parent bin: Amino acid metabolism
Child terms with annotated genes: Amino acid metabolism > biosynthesis > glutamate family (37); Amino acid metabolism > biosynthesis > aspartate family (56); Amino acid metabolism > biosynthesis > pyruvate family (16); Amino acid metabolism > biosynthesis > serine family (25); Amino acid metabolism > biosynthesis > shikimate family (40)
